D-alanine biosynthesis in Paenibacillus swuensis

Class: Amino-acid biosynthesis. Proteins placed by automatic annotation (unreviewed entries).

Sub-pathway: D-alanine from L-alanine
Step 1 of 1: alanine racemase (EC 5.1.1.1). Genes: SY83_13210 (A0A172TJ32)
  L-alanine = D-alanine [RHEA:20249]
